Pathway: Carotenoid biosynthesis - Methylovirgula ligni
KEGG pathway mlg00906
Organism: Methylovirgula ligni (Prokaryotes > Bacteria > Alphaproteobacteria > Methylovirgula)
Genes are placed on KEGG's reference pathway by orthology. The organism may not use every step.
Class: Metabolism > Metabolism of terpenoids and polyketides

Reactions:
- Geranylgeranyl diphosphate => Prephytoene diphosphate. 2 Geranylgeranyl diphosphate <=> Diphosphate + Prephytoene diphosphate (R02065, EC 2.5.1.32). Catalysed by 15-cis-phytoene synthase: CWB41_10825.
- Prephytoene diphosphate => 15-cis-Phytoene. Prephytoene diphosphate <=> Diphosphate + 15-cis-Phytoene (R04218, EC 2.5.1.32). Catalysed by 15-cis-phytoene synthase: CWB41_10825.
- Prephytoene diphosphate => 15-cis-Phytoene. Prephytoene diphosphate <=> all-trans-Phytoene + Diphosphate (R07270, EC 2.5.1.32). Catalysed by 15-cis-phytoene synthase: CWB41_10825.
